MapMan bin: RNA biosynthesis > RNA polymerase II-dependent transcription > transcription elongation > SPT4-SPT5 transcription elongation complex
Species: Ananas comosus
Database: MapMan bin assignment (PLAZA 5.0)
Identifier: 15.3.5.3
Parent bin: RNA biosynthesis > RNA polymerase II-dependent transcription > transcription elongation
Child terms with annotated genes: RNA biosynthesis > RNA polymerase II-dependent transcription > transcription elongation > SPT4-SPT5 transcription elongation complex > component SPT4 (1); RNA biosynthesis > RNA polymerase II-dependent transcription > transcription elongation > SPT4-SPT5 transcription elongation complex > component SPT5 (1)

RNA biosynthesis > RNA polymerase II-dependent transcription > transcription elongation > SPT4-SPT5 transcription elongation complex > component SPT4 (1):
LOC109716952

RNA biosynthesis > RNA polymerase II-dependent transcription > transcription elongation > SPT4-SPT5 transcription elongation complex > component SPT5 (1):
Aco002639
